A KEGG organism pathway
Organism: Anopheles albimanus (Eukaryotes > Animals > Insects > Diptera)
Derived from the reference map by orthology, which does not show that the pathway is active here.

Interactions and regulation (reference wiring, genes placed by orthology)
* Key: -> activation, -| inhibition, => induced expression, =| repressed expression, --- binding, -+- dissociation, ..> indirect effect, -/- lost interaction, ... state change.
* mio group (mio, Nup44A, Wdr24, Wdr59, Sec13) -| Iml1/Nprl2/Nprl3
* Iml1/Nprl2/Nprl3 -| RagA-B
* RagA-B --- RagC-D
* mnd/JhI-21/gb --- CD98hc
* AMP -> 118456520 [PRKAA]
* 118456520 [PRKAA] -> TBC1d7 (phosphorylation)
* 118456520 [PRKAA] -| Tor (phosphorylation)
* TBC1d7 -| Rheb
* Rheb -> Tor
* Tor --- Lst8; Tti1
* Tor -> CLIP-190; Lpin; S6k (phosphorylation)
* Tor -| Atg1 (phosphorylation)
* S6k -> RpS6 (phosphorylation)
* the complex of Lkb1 + Stlk + 118465554 [CAB39] -> 118456520 [PRKAA] (phosphorylation)
* Vha68-2 group (Vha68-2, Vha55, Vha44, Vha26, Vha14-1, Vha13, VhaSFD, 118468938 [ATPeV1D], 118467751 [ATPeV1G]) -> Lamtor1 group (Lamtor1, Lamtor2, Lamtor3, Lamtor5)
* Lamtor1 group -> the complex of RagA-B + RagC-D
* the complex of RagA-B + RagC-D -> Tor
* BHD -> the complex of RagA-B + RagC-D
* Skp2 -| RagA-B (ubiquitination)
* wg group (wg, Wnt4, Wnt10, 118460862 [WNT7]) -> the complex of fz4 group (fz4, fz2, 118462624 [FZD1_7], 118464289 [FZD1_7], 118457139 [FZDN]) + arr
* the complex of fz4 group + arr -> dsh
* dsh -| sgg
* sgg -> TBC1d7 (phosphorylation)
* fz4 group --- arr
* IKKbeta -| TBC1d7 (phosphorylation)
* drk -> Sos
* Sos -> Ras85D
* Ras85D -> 118467124 [BRAF]
* 118467124 [BRAF] -> Dsor1 (phosphorylation)
* Dsor1 -> rl (phosphorylation)
* rl -> 118461956 [RPS6KA] (phosphorylation)
* rl -| TBC1d7 (phosphorylation)
* 118461956 [RPS6KA] -| TBC1d7 (phosphorylation)
* Pi3K92E -> Phosphatidylinositol-3,4,5-trisphosphate
* Pi3K92E -> Tor (phosphorylation)
* Phosphatidylinositol-3,4,5-trisphosphate -> Pdk1
* Pdk1 -> Akt (phosphorylation)
* Akt -| TBC1d7 (phosphorylation)
* Tor -> Rho1; 118466886 [PRKCA] (phosphorylation)

Genes
* mnd (118464729): Y+L amino acid transporter 2-like [K13780]
* JhI-21 (118458014): Y+L amino acid transporter 2-like [K13780]
* gb (118468971): Y+L amino acid transporter 2-like [K13780]
* CD98hc (118463846): uncharacterized protein LOC118463846 [K06519]
* Vha68-2 (118460851): V-type proton ATPase catalytic subunit A [K02145; EC 7.1.2.2]
* Vha55 (118459583): V-type proton ATPase subunit B [K02147]
* Vha44 (118466451): V-type proton ATPase subunit C-like [K02148]
* 118468938: V-type proton ATPase subunit D 1 [K02149]
* Vha26 (118459984): V-type proton ATPase subunit E-like [K02150]
* Vha14-1 (118461387): V-type proton ATPase subunit F [K02151]
* 118467751: V-type proton ATPase subunit G-like [K02152]
* Vha13 (118461109): V-type proton ATPase subunit G-like [K02152]
* VhaSFD (118468904): V-type proton ATPase subunit H-like isoform X1 [K02144]
* Lamtor1 (118467959): uncharacterized protein LOC118467959 [K20397]
* Lamtor2 (118463397): ragulator complex protein LAMTOR2 homolog [K20398]
* Lamtor3 (118460688): ragulator complex protein LAMTOR3 homolog [K04370]
* Lamtor5 (118461329): uncharacterized protein LOC118461329 [K16344]
* BHD (118463154): folliculin-like [K09594]
* RagA-B (118460587): ras-related GTP-binding protein A-like [K16185]
* RagC-D (118465312): ras-related GTP-binding protein C-like [K16186]
* mio (118457694): GATOR complex protein MIOS-like [K20407]
* Nup44A (118467189): nucleoporin seh1-like [K14299]
* Wdr24 (118459469): GATOR complex protein WDR24-like [K20408]
* Wdr59 (118459771): GATOR complex protein Wdr59-like isoform X1 [K20409]
* Sec13 (118456334): protein SEC13 homolog [K14004]
* Iml1 (118462934): GATOR complex protein Iml1-like isoform X1 [K20404]
* Nprl2 (118468416): GATOR complex protein NPRL2-like [K20405]
* Nprl3 (118465929): GATOR complex protein NPRL3-like [K20406]
* Skp2 (118465925): S-phase kinase-associated protein 2-like [K03875]
* Tor (118460507): serine/threonine-protein kinase Tor-like [K07203; EC 2.7.11.1]
* Lst8 (118461408): protein LST8 homolog [K08266]
* Tti1 (118458989): TELO2-interacting protein 1 homolog [K20403]
* CLIP-190 (118467552): restin homolog isoform X1 [K10421]
* Lpin (118465298): phosphatidate phosphatase LPIN3-like isoform X1 [K15728; EC 3.1.3.4]
* Atg1 (118466536): serine/threonine-protein kinase ULK2-like [K08269; EC 2.7.11.1]
* eIF4E1 (118466280): eukaryotic translation initiation factor 4E-like isoform X1 [K03259]
* eIF4EHP (118460241): eukaryotic translation initiation factor 4E type 2-like [K03259]
* S6k (118466728): ribosomal protein S6 kinase beta-2-like [K04688; EC 2.7.11.1]
* RpS6 (118461832): 40S ribosomal protein S6-like [K02991]
* Stlk (118460439): STE20-related kinase adapter protein alpha-like [K08271]
* Lkb1 (118457387): LOW QUALITY PROTEIN: serine/threonine-protein kinase stk11-like [K07298; EC 2.7.11.1]
* 118465554: protein Mo25 [K08272]
* 118456520: 5'-AMP-activated protein kinase catalytic subunit alpha-2-like [K07198; EC 2.7.11.31]
* TBC1d7 (118460240): TBC1 domain family member 7-like [K20396]
* Rheb (118457263): GTP-binding protein Rheb homolog [K07208]
* wg (118457524): protein Wnt-1-like [K03209]
* 118460862: protein Wnt-1-like [K00572]
* Wnt4 (118458465): protein Wnt-4-like isoform X1 [K01064]
* Wnt10 (118459125): protein Wnt-10a-like isoform X1 [K01357]
* 118462624: frizzled-like isoform X1 [K02432]
* 118464289: frizzled-like [K02432]
* fz4 (118457326): frizzled-4-like [K02354]
* fz2 (118464795): frizzled-2-like [K02375]
* 118457139: frizzled-3-like isoform X1 [K04690]
* arr (118467015): LOW QUALITY PROTEIN: low-density lipoprotein receptor-related protein 6-like [K03068]
* dsh (118457592): segment polarity protein dishevelled-like isoform X1 [K02353]
* sgg (118456706): mitogen-activated protein kinase kinase kinase 1-like isoform X1 [K03083; EC 2.7.11.26]
* IKKbeta (118468506): inhibitor of nuclear factor kappa-B kinase subunit beta-like [K07209; EC 2.7.11.10]
* 118466994: LIRP-like [K04526]
* 118467312: probable insulin-like peptide 2 isoform X1 [K04526]
* drk (118467018): growth factor receptor-bound protein 2 [K04364]
* Sos (118458740): protein son of sevenless-like isoform X1 [K03099]
* Ras85D (118460069): ras-like protein 1 [K07827]
* 118467124: raf homolog serine/threonine-protein kinase Raf-like isoform X1 [K04365; EC 2.7.11.1]
* Dsor1 (118468867): dual specificity mitogen-activated protein kinase kinase dSOR1-like [K04368; EC 2.7.12.2]
* rl (118467663): mitogen-activated protein kinase 1-like [K04371; EC 2.7.11.24]
* 118461956: ribosomal protein S6 kinase 2 beta-like isoform X1 [K04373; EC 2.7.11.1]
* Pi3K92E (118464411): phosphatidylinositol 4,5-bisphosphate 3-kinase catalytic subunit delta isoform-like [K00922; EC 2.7.1.153]
* Pdk1 (118458146): 3-phosphoinositide-dependent protein kinase 1-like [K06276; EC 2.7.11.1]
* Akt (118460098): RAC serine/threonine-protein kinase-like isoform X1 [K04456; EC 2.7.11.1]
* Sin1 (118458371): stress-activated map kinase-interacting protein 1-like [K20410]
* Rho1 (118467243): ras-like GTP-binding protein Rho1 isoform X1 [K04513]
* 118466886: protein kinase C, brain isozyme-like [K02677; EC 2.7.11.13]

This pathway is mTOR signaling pathway - Anopheles albimanus.
KEGG pathway aali04150
Class: Environmental Information Processing > Signal transduction

The mammalian (mechanistic) target of rapamycin (mTOR) is a highly conserved serine/threonine protein kinase, which exists in two complexes termed mTOR complex 1 (mTORC1) and 2 (mTORC2). mTORC1 contains mTOR, Raptor, PRAS40, Deptor, mLST8, Tel2 and Tti1. mTORC1 is activated by the presence of growth factors, amino acids, energy status, stress and oxygen levels to regulate several biological processes, including lipid metabolism, autophagy, protein synthesis and ribosome biogenesis. On the other hand, mTORC2, which consists of mTOR, mSin1, Rictor, Protor, Deptor, mLST8, Tel2 and Tti1, responds to growth factors and controls cytoskeletal organization, metabolism and survival.
